RNA biosynthesis > transcriptional regulation > transcriptional repression > PPD-KIX repressor complex > component PEAPOD
Lonicera japonica, MapMan bin assignment (PLAZA 5.0)

Identifier: 15.5.51.7.1
Parent bin: RNA biosynthesis > transcriptional regulation > transcriptional repression > PPD-KIX repressor complex

Genes assigned to this bin (1):
- Lj2C1166G12
